Pentose phosphate pathway in Haematospirillum jordaniae H5569
Subsystem of EMBL GEMs Haematospirillum jordaniae H5569, a genome-scale metabolic model of Haematospirillum jordaniae H5569. It holds 12 reactions and 10 genes.
The model file names no subsystems; reactions are grouped by the subsystem or pathway that their identifiers have in BiGG, VMH, KEGG or MetaCyc, so a group may be only a fragment of its pathway.

1. Beta-D-Glucose-6-phosphate NADP+ 1-oxoreductase (G6PBDH), EC 1.1.1.49
   NADP+ + Beta D glucose 6 phosphate → 6-phospho-D-glucono-1,5-lactone + H+ + NADPH  (cytosol)
   Genes: zwf

2. Glucose 6-phosphate dehydrogenase (G6PDH2r), EC 1.1.1.49
   D-Glucose 6-phosphate + NADP+ ⇌ 6-phospho-D-glucono-1,5-lactone + H+ + NADPH  (cytosol)
   Genes: zwf

3. 6-phosphogluconolactonase (PGL), EC 3.1.1.31
   6-phospho-D-glucono-1,5-lactone + H2O → 6-Phospho-D-gluconate + H+  (cytosol)
   Genes: pgl

4. 6-phosphogluconate dehydratase (EDD), EC 4.2.1.12
   6-Phospho-D-gluconate → 2-Dehydro-3-deoxy-D-gluconate 6-phosphate + H2O  (cytosol)
   Genes: edd

5. 2-dehydro-3-deoxy-phosphogluconate aldolase (EDA), EC 4.1.2.55
   2-Dehydro-3-deoxy-D-gluconate 6-phosphate → Glyceraldehyde 3-phosphate + Pyruvate  (cytosol)
   Genes: WP_066137334.1

6. Transaldolase (TALA), EC 2.2.1.2
   Glyceraldehyde 3-phosphate + Sedoheptulose 7-phosphate ⇌ D-Erythrose 4-phosphate + D-Fructose 6-phosphate  (cytosol)
   Genes: fsa

7. Sedoheptulose 1,7-bisphosphate D-glyceraldehyde-3-phosphate-lyase (FBA3), EC 4.1.2.13
   Sedoheptulose 1,7-bisphosphate ⇌ Dihydroxyacetone phosphate + D-Erythrose 4-phosphate  (cytosol)
   Genes: fba

8. Transketolase (TKT2), EC 2.2.1.1
   D-Erythrose 4-phosphate + D-Xylulose 5-phosphate ⇌ D-Fructose 6-phosphate + Glyceraldehyde 3-phosphate  (cytosol)
   Genes: tkt

9. Transketolase (TKT1), EC 2.2.1.1
   Alpha-D-Ribose 5-phosphate + D-Xylulose 5-phosphate ⇌ Glyceraldehyde 3-phosphate + Sedoheptulose 7-phosphate  (cytosol)
   Genes: tkt

10. Phosphofructokinase (s7p) (PFK_3), EC 2.7.1.11
   ATP + Sedoheptulose 7-phosphate → ADP + H+ + Sedoheptulose 1,7-bisphosphate  (cytosol)
   Genes: AY555_RS07695

11. Ribose-5-phosphate isomerase (RPI), EC 5.3.1.6
   Alpha-D-Ribose 5-phosphate ⇌ D-Ribulose 5-phosphate  (cytosol)
   Genes: WP_066136812.1

12. Ribulose 5-phosphate 3-epimerase (RPE), EC 5.1.3.1
   D-Ribulose 5-phosphate ⇌ D-Xylulose 5-phosphate  (cytosol)
   Genes: rpe

Genes: WP_066137334.1, edd, fba, zwf, AY555_RS07695, pgl, rpe, WP_066136812.1, fsa, tkt